# Folate biosynthesis - Thermococcus cleftensis
KEGG pathway thm00790
Organism: Thermococcus cleftensis (Prokaryotes > Archaea > Methanobacteriota > Thermococcus)
Derived from the reference map by orthology, which does not show that the pathway is active here.
Class: Metabolism > Metabolism of cofactors and vitamins

## Molybdenum cofactor biosynthesis, GTP => molybdenum cofactor (module M00880, complete in this genome)
1. GTP => (8S)-3',8-Cyclo-7,8-dihydroguanosine 5'-triphosphate. GTP + S-Adenosyl-L-methionine + Reduced acceptor <=> (8S)-3',8-Cyclo-7,8-dihydroguanosine 5'-triphosphate + 5'-Deoxyadenosine + L-Methionine + Acceptor (R09394, EC 4.1.99.22). Catalysed by GTP 3',8-cyclase: CL1_1317.
2. (8S)-3',8-Cyclo-7,8-dihydroguanosine 5'-triphosphate => Precursor Z. (8S)-3',8-Cyclo-7,8-dihydroguanosine 5'-triphosphate + H2O <=> Precursor Z + Diphosphate (R11372, EC 4.6.1.17). Catalysed by cyclic pyranopterin monophosphate synthase: CL1_1982.
3. Precursor Z => Molybdopterin. Precursor Z + 2 Thiocarboxy-[sulfur-carrier protein] <=> Molybdopterin + 2 Sulfur-carrier protein (R09395, EC 2.8.1.12). Catalysed by molybdopterin synthase catalytic subunit: CL1_1102.
4. Molybdopterin => Adenylated molybdopterin. ATP + Molybdopterin <=> Diphosphate + Adenylated molybdopterin (R09726, EC 2.7.7.75). Catalysed by molybdopterin adenylyltransferase: CL1_2011.
5. Adenylated molybdopterin => Molybdoenzyme molybdenum cofactor. Adenylated molybdopterin + Molybdate <=> Molybdoenzyme molybdenum cofactor + AMP + H2O (R09735, EC 2.10.1.1). Catalysed by molybdopterin molybdotransferase: CL1_1592, CL1_2010.

## Further reactions
- 6-(Hydroxymethyl)-7,8-dihydropterin => 6-Hydroxymethyl-7,8-dihydropterin diphosphate. ATP + 6-(Hydroxymethyl)-7,8-dihydropterin <=> AMP + 6-Hydroxymethyl-7,8-dihydropterin diphosphate (R03503, EC 2.7.6.3). Catalysed by 2-amino-4-hydroxy-6-hydroxymethyldihydropteridine diphosphokinase: CL1_1560.
- 6-(Hydroxymethyl)-7,8-dihydropterin => Dihydropteroate. 6-(Hydroxymethyl)-7,8-dihydropterin + 4-Aminobenzoate <=> Dihydropteroate + H2O (R03066, EC 2.5.1.15). Catalysed by dihydropteroate synthase: CL1_0329.
- 6-Hydroxymethyl-7,8-dihydropterin diphosphate => Dihydropteroate. 6-Hydroxymethyl-7,8-dihydropterin diphosphate + 4-Aminobenzoate <=> Diphosphate + Dihydropteroate (R03067, EC 2.5.1.15). Catalysed by dihydropteroate synthase: CL1_0329.
- GTP => 2,5-Diamino-6-(5-phospho-D-ribosylamino)pyrimidin-4(3H)-one. GTP + 4 H2O <=> Formate + 2,5-Diamino-6-(5-phospho-D-ribosylamino)pyrimidin-4(3H)-one + 2 Orthophosphate (R00425, EC 3.5.4.25). Catalysed by 3,4-dihydroxy 2-butanone 4-phosphate synthase / GTP cyclohydrolase II: CL1_0043.
- 7,8-Dihydroneopterin 3'-triphosphate => 6-Carboxy-5,6,7,8-tetrahydropterin. 7,8-Dihydroneopterin 3'-triphosphate + H2O <=> 6-Carboxy-5,6,7,8-tetrahydropterin + Acetaldehyde + Triphosphate (R09959, EC 4.1.2.50). Catalysed by 6-pyruvoyltetrahydropterin/6-carboxytetrahydropterin synthase: CL1_1780.
- 6-Carboxy-5,6,7,8-tetrahydropterin => 7-Carboxy-7-carbaguanine. 6-Carboxy-5,6,7,8-tetrahydropterin <=> 7-Carboxy-7-carbaguanine + Ammonia (R10002, EC 4.3.99.3). Catalysed by 7-carboxy-7-deazaguanine synthase: CL1_0225.
- 7-Carboxy-7-carbaguanine => 7-Cyano-7-carbaguanine. 2 ATP + Ammonia + 7-Carboxy-7-carbaguanine <=> 2 AMP + 2 Diphosphate + 7-Cyano-7-carbaguanine (R09978, EC 6.3.4.20). Catalysed by 7-cyano-7-deazaguanine synthase: CL1_1364.
- 7,8-Dihydroneopterin 3'-triphosphate => 6-Pyruvoyltetrahydropterin. 7,8-Dihydroneopterin 3'-triphosphate <=> 6-Pyruvoyltetrahydropterin + Triphosphate (R04286, EC 4.2.3.12). Catalysed by 6-pyruvoyltetrahydropterin/6-carboxytetrahydropterin synthase: CL1_1780.
- GTP => 7,8-Dihydroneopterin 2',3'-cyclic phosphate. GTP + H2O <=> 7,8-Dihydroneopterin 2',3'-cyclic phosphate + Formate + Diphosphate (R10348, EC 3.5.4.39). Catalysed by GTP cyclohydrolase IV: CL1_1922.
- Dihydroneopterin phosphate => 6-(Hydroxymethyl)-7,8-dihydropterin. Dihydroneopterin phosphate <=> 6-(Hydroxymethyl)-7,8-dihydropterin + Glycolaldehyde phosphate (R11718, EC 4.1.2.59). Catalysed by dihydroneopterin phosphate aldolase: CL1_0002.
- 4-(beta-D-Ribofuranosyl)aniline 5'-phosphate + 6-Hydroxymethyl-7,8-dihydropterin diphosphate => N-[(7,8-Dihydropterin-6-yl)methyl]-4-(beta-D-ribofuranosyl)aniline 5'-phosphate. 6-Hydroxymethyl-7,8-dihydropterin diphosphate + 4-(beta-D-Ribofuranosyl)aniline 5'-phosphate <=> N-[(7,8-Dihydropterin-6-yl)methyl]-4-(beta-D-ribofuranosyl)aniline 5'-phosphate + Diphosphate (R10339, EC 2.5.1.105). Catalysed by 7,8-dihydropterin-6-yl-methyl-4-(beta-D-ribofuranosyl)aminobenzene 5'-phosphate synthase: CL1_0289.
- Molybdoenzyme molybdenum cofactor => Guanylyl molybdenum cofactor. Molybdoenzyme molybdenum cofactor + GTP <=> Guanylyl molybdenum cofactor + Diphosphate (R11581, EC 2.7.7.77). Catalysed by molybdenum cofactor guanylyltransferase: CL1_0484.
- 5-Phospho-alpha-D-ribose 1-diphosphate + 4-Hydroxybenzoate => 4-(beta-D-Ribofuranosyl)phenol 5'-phosphate. 5-Phospho-alpha-D-ribose 1-diphosphate + 4-Hydroxybenzoate <=> 4-(beta-D-Ribofuranosyl)phenol 5'-phosphate + CO2 + Diphosphate (R11102, EC 2.4.2.54). Catalysed by beta-ribofuranosylaminobenzene 5'-phosphate synthase: CL1_0331.

## Modules complete in this genome
- Molybdenum cofactor biosynthesis, GTP => molybdenum cofactor (M00880)
